16bestgem Saccharina japonica: L-lysine biosynthesis IV
Organism: Saccharina japonica
3 reactions and 5 genes.

reaction | equation | compartment | EC | gene rule | PMID
2-AMINOADIPATE-AMINOTRANSFERASE-RXN: L-2-Aminoadipate:2-oxoglutarate aminotransferase | L-2-aminoadipate + 2-oxoglutarate <-> L-glutamate + 2-oxoadipate | cytosol | - | SJ08678 and SJ18200 | -
RXN3O-127: N6-(L-1,3-Dicarboxypropyl)-L-lysine:NADP+ oxidoreductase | H+ + L-glutamate + (S)-2-amino-6-oxohexanoate + NADPH -> L-saccharopine + NADP+ + H2O | cytosol | - | SJ19088 | -
HOMOACONITATE-HYDRATASE-RXN: Homoisocitrate hydro-lyase | cis-homoaconitate + H2O -> (1R,2S)-homoisocitrate | cytosol | - | (SJ09771) or (SJ18471) | -

Genes: SJ08678, SJ18200, SJ09771, SJ18471, SJ19088